A KEGG organism pathway
Organism: Christensenella minuta (Prokaryotes > Bacteria > Clostridia > Christensenella)
Genes are placed on KEGG's reference pathway by orthology. The organism may not use every step.

Genes:
* B1H56_13375: molecular chaperone HtpG [K04079]
* B1H56_03805: tRNA-Met [K14230]
* B1H56_08640: tRNA-Met [K14230]
* B1H56_13985: tRNA-Met [K14230]
* B1H56_02780: molecular chaperone DnaK [K04043]
* groL (B1H56_04435): chaperonin GroEL [K04077; EC 5.6.1.7]

The pathway described above: Integrated stress response (ISR) signaling pathway - Christensenella minuta
KEGG pathway cmiu04156
Class: Cellular Processes > Cell growth and death
